Ubiquinone biosynthesis in Zophobihabitans entericus

Class: Cofactor biosynthesis. Proteins placed by automatic annotation (unreviewed entries).

Member: 4-hydroxybenzoate polyprenyltransferase (EC 2.5.1.39). Genes: ubiA (IPMB12_03245, A0A6G9IAN4)
  all-trans-octaprenyl diphosphate + 4-hydroxybenzoate = 4-hydroxy-3-(all-trans-octaprenyl)benzoate + diphosphate [RHEA:27782]
Member: 2-methoxy-6-polyprenyl-1,4-benzoquinol methylase (EC 2.1.1.201); demethylmenaquinone methyltransferase (EC 2.1.1.163). Genes: ubiE (IPMB12_11315, A0A6G9IDB8)
  a 2-methoxy-6-(all-trans-polyprenyl)benzene-1,4-diol + S-adenosyl-L-methionine = a 5-methoxy-2-methyl-3-(all-trans-polyprenyl)benzene-1,4-diol + S-adenosyl-L-homocysteine + H(+) [RHEA:28286]
  a 2-demethylmenaquinol + S-adenosyl-L-methionine = a menaquinol + S-adenosyl-L-homocysteine + H(+) [RHEA:42640]
Member: 4-hydroxy-3-polyprenylbenzoate decarboxylase (EC 4.1.1.98). Genes: ubiD (IPMB12_02285, A0A6G9IDQ2)
  a 4-hydroxy-3-(all-trans-polyprenyl)benzoate + H(+) = a 2-(all-trans-polyprenyl)phenol + CO2 [RHEA:41680]
Member: 3-demethylubiquinol 3-O-methyltransferase (EC 2.1.1.64); 2-polyprenyl-6-hydroxyphenol methylase (EC 2.1.1.222). Genes: ubiG (IPMB12_08895, A0A6G9ID71)
  a 3-demethylubiquinol + S-adenosyl-L-methionine = a ubiquinol + S-adenosyl-L-homocysteine + H(+) [RHEA:44380]
  a 3-(all-trans-polyprenyl)benzene-1,2-diol + S-adenosyl-L-methionine = a 2-methoxy-6-(all-trans-polyprenyl)phenol + S-adenosyl-L-homocysteine + H(+) [RHEA:31411]
Other members. Genes: IPMB12_00025 (A0A6G9I7M0), ubiV (IPMB12_00395, A0A6G9I7T8), ubiU (IPMB12_00390, A0A6G9I9L5), ubiB (IPMB12_11310, A0A6G9IDB6), ubiT (IPMB12_08430, A0A6G9IF61)
